Regulon: FANhyb_rscf00000031.1.g00006.1 targets
Species: Fragaria x ananassa
Database: PlantRegMap
Method: promoter scan with the factor's binding motif, no further support

Genes with the motif in their promoter (322):
FANhyb_icon00000064_a.1.g00001.1, FANhyb_icon00000179_a.1.g00001.1, FANhyb_icon00000456_a.1.g00001.1, FANhyb_icon00000540_a.1.g00001.1, FANhyb_icon00000692_a.1.g00001.1, FANhyb_icon00000922_a.1.g00001.1, FANhyb_icon00000942_a.1.g00002.1, FANhyb_icon00000950_a.1.g00001.1, FANhyb_icon00001091_a.1.g00001.1, FANhyb_icon00001570_a.1.g00001.1, FANhyb_icon00001749_a.1.g00001.1, FANhyb_icon00002040_a.1.g00001.1, FANhyb_icon00002216_a.1.g00001.1, FANhyb_icon00002387_a.1.g00001.1, FANhyb_icon00002757_a.1.g00001.1, FANhyb_icon00003075_a.1.g00001.1, FANhyb_icon00003135_a.1.g00001.1, FANhyb_icon00003599_a.1.g00001.1, FANhyb_icon00003680_a.1.g00001.1, FANhyb_icon00004193_a.1.g00001.1, FANhyb_icon00004416_a.1.g00001.1, FANhyb_icon00004895_a.1.g00001.1, FANhyb_icon00005025_a.1.g00001.1, FANhyb_icon00005509_a.1.g00001.1, FANhyb_icon00005767_a.1.g00001.1,
FANhyb_icon00005898_a.1.g00001.1, FANhyb_icon00006181_a.1.g00001.1, FANhyb_icon00006252_a.1.g00001.1, FANhyb_icon00006275_a.1.g00001.1, FANhyb_icon00007317_a.1.g00001.1, FANhyb_icon00007344_a.1.g00001.1, FANhyb_icon00007855_a.1.g00001.1, FANhyb_icon00008082_a.1.g00001.1, FANhyb_icon00008603_a.1.g00001.1, FANhyb_icon00008630_a.1.g00001.1, FANhyb_icon00009769_a.1.g00001.1, FANhyb_icon00009889_a.1.g00001.1, FANhyb_icon00010734_a.1.g00001.1, FANhyb_icon00011903_a.1.g00001.1, FANhyb_icon00011958_a.1.g00001.1, FANhyb_icon00012183_a.1.g00001.1, FANhyb_icon00013375_a.1.g00001.1, FANhyb_icon00013543_a.1.g00001.1, FANhyb_icon00013806_a.1.g00001.1, FANhyb_icon00014251_a.1.g00001.1, FANhyb_icon00015570_a.1.g00001.1, FANhyb_icon00016066_a.1.g00001.1, FANhyb_icon00016702_a.1.g00001.1, FANhyb_icon00017797_a.1.g00001.1, FANhyb_icon00018916_a.1.g00001.1,
FANhyb_icon00019409_a.1.g00001.1, FANhyb_icon00019511_a.1.g00001.1, FANhyb_icon00020464_a.1.g00001.1, FANhyb_icon00020778_a.1.g00001.1, FANhyb_icon00021089_a.1.g00001.1, FANhyb_icon00021140_a.1.g00001.1, FANhyb_icon00021301_a.1.g00001.1, FANhyb_icon00021329_a.1.g00001.1, FANhyb_icon00023003_a.1.g00001.1, FANhyb_icon00023678_a.1.g00001.1, FANhyb_icon00024221_a.1.g00001.1, FANhyb_icon00024405_a.1.g00001.1, FANhyb_icon00024511_a.1.g00001.1, FANhyb_icon00024653_a.1.g00001.1, FANhyb_icon00025224_a.1.g00001.1, FANhyb_icon00026084_a.1.g00001.1, FANhyb_icon00026193_a.1.g00001.1, FANhyb_icon00026217_a.1.g00001.1, FANhyb_icon00026881_a.1.g00001.1, FANhyb_icon00027257_a.1.g00001.1, FANhyb_icon00030478_a.1.g00001.1, FANhyb_icon00031319_a.1.g00001.1, FANhyb_icon00032075_a.1.g00001.1, FANhyb_icon00032526_a.1.g00001.1, FANhyb_icon00037690_a.1.g00001.1,
FANhyb_icon00046271_a.1.g00001.1, FANhyb_icon00046802_a.1.g00001.1, FANhyb_icon00053468_a.1.g00001.1, FANhyb_icon00054616_a.1.g00001.1, FANhyb_icon15450203_o.1.g00001.1, FANhyb_icon16715381_o.1.g00001.1, FANhyb_icon17694399_o.1.g00001.1, FANhyb_icon18111579_s.1.g00001.1, FANhyb_icon18561389_s.1.g00001.1, FANhyb_icon18570359_o.1.g00001.1, FANhyb_icon18680663_o.1.g00001.1, FANhyb_icon19742801_s.1.g00001.1, FANhyb_icon19853201_s.1.g00001.1, FANhyb_icon19991331_s.1.g00001.1, FANhyb_icon20057763_s.1.g00001.1, FANhyb_icon20378203_s.1.g00001.1, FANhyb_icon20431377_s.1.g00001.1, FANhyb_icon20511579_s.1.g00001.1, FANhyb_icon20660182_s.1.g00001.1, FANhyb_iscf00112907_s.1.g00001.1, FANhyb_iscf00374198_2_s.1.g00001.1, FANhyb_iscf00376284_s.1.g00001.1, FANhyb_rscf00000002.1.g00021.1, FANhyb_rscf00000003.1.g00048.1, FANhyb_rscf00000006.1.g00009.1,
FANhyb_rscf00000006.1.g00030.1, FANhyb_rscf00000010.1.g00040.1, FANhyb_rscf00000013.1.g00014.1, FANhyb_rscf00000014.1.g00014.1, FANhyb_rscf00000014.1.g00022.1, FANhyb_rscf00000016.1.g00024.1, FANhyb_rscf00000024.1.g00011.1, FANhyb_rscf00000026.1.g00001.1, FANhyb_rscf00000028.1.g00005.1, FANhyb_rscf00000028.1.g00019.1, FANhyb_rscf00000032.1.g00018.1, FANhyb_rscf00000033.1.g00006.1, FANhyb_rscf00000036.1.g00007.1, FANhyb_rscf00000036.1.g00018.1, FANhyb_rscf00000037.1.g00023.1, FANhyb_rscf00000048.1.g00018.1, FANhyb_rscf00000052.1.g00004.1, FANhyb_rscf00000064.1.g00011.1, FANhyb_rscf00000064.1.g00017.1, FANhyb_rscf00000065.1.g00027.1, FANhyb_rscf00000071.1.g00014.1, FANhyb_rscf00000074.1.g00011.1, FANhyb_rscf00000079.1.g00014.1, FANhyb_rscf00000079.1.g00022.1, FANhyb_rscf00000080.1.g00005.1,
FANhyb_rscf00000082.1.g00001.1, FANhyb_rscf00000087.1.g00009.1, FANhyb_rscf00000091.1.g00017.1, FANhyb_rscf00000094.1.g00010.1, FANhyb_rscf00000094.1.g00013.1, FANhyb_rscf00000098.1.g00016.1, FANhyb_rscf00000103.1.g00017.1, FANhyb_rscf00000109.1.g00017.1, FANhyb_rscf00000114.1.g00004.1, FANhyb_rscf00000121.1.g00007.1, FANhyb_rscf00000142.1.g00002.1, FANhyb_rscf00000145.1.g00014.1, FANhyb_rscf00000151.1.g00015.1, FANhyb_rscf00000151.1.g00016.1, FANhyb_rscf00000152.1.g00010.1, FANhyb_rscf00000155.1.g00002.1, FANhyb_rscf00000159.1.g00006.1, FANhyb_rscf00000161.1.g00004.1, FANhyb_rscf00000165.1.g00004.1, FANhyb_rscf00000166.1.g00005.1, FANhyb_rscf00000167.1.g00004.1, FANhyb_rscf00000168.1.g00009.1, FANhyb_rscf00000168.1.g00010.1, FANhyb_rscf00000177.1.g00003.1, FANhyb_rscf00000184.1.g00002.1,
FANhyb_rscf00000195.1.g00002.1, FANhyb_rscf00000199.1.g00009.1, FANhyb_rscf00000217.1.g00007.1, FANhyb_rscf00000224.1.g00008.1, FANhyb_rscf00000230.1.g00013.1, FANhyb_rscf00000232.1.g00009.1, FANhyb_rscf00000248.1.g00001.1, FANhyb_rscf00000250.1.g00011.1, FANhyb_rscf00000259.1.g00009.1, FANhyb_rscf00000263.1.g00002.1, FANhyb_rscf00000263.1.g00009.1, FANhyb_rscf00000263.1.g00010.1, FANhyb_rscf00000291.1.g00001.1, FANhyb_rscf00000291.1.g00005.1, FANhyb_rscf00000327.1.g00005.1, FANhyb_rscf00000332.1.g00001.1, FANhyb_rscf00000336.1.g00008.1, FANhyb_rscf00000336.1.g00012.1, FANhyb_rscf00000340.1.g00008.1, FANhyb_rscf00000350.1.g00010.1, FANhyb_rscf00000352.1.g00006.1, FANhyb_rscf00000352.1.g00009.1, FANhyb_rscf00000353.1.g00005.1, FANhyb_rscf00000360.1.g00009.1, FANhyb_rscf00000364.1.g00008.1,
FANhyb_rscf00000373.1.g00001.1, FANhyb_rscf00000377.1.g00001.1, FANhyb_rscf00000377.1.g00002.1, FANhyb_rscf00000382.1.g00005.1, FANhyb_rscf00000382.1.g00006.1, FANhyb_rscf00000384.1.g00001.1, FANhyb_rscf00000385.1.g00002.1, FANhyb_rscf00000392.1.g00010.1, FANhyb_rscf00000399.1.g00001.1, FANhyb_rscf00000404.1.g00013.1, FANhyb_rscf00000408.1.g00003.1, FANhyb_rscf00000420.1.g00003.1, FANhyb_rscf00000427.1.g00008.1, FANhyb_rscf00000448.1.g00003.1, FANhyb_rscf00000448.1.g00004.1, FANhyb_rscf00000457.1.g00003.1, FANhyb_rscf00000480.1.g00006.1, FANhyb_rscf00000503.1.g00002.1, FANhyb_rscf00000527.1.g00001.1, FANhyb_rscf00000528.1.g00002.1, FANhyb_rscf00000555.1.g00004.1, FANhyb_rscf00000555.1.g00009.1, FANhyb_rscf00000555.1.g00010.1, FANhyb_rscf00000580.1.g00002.1, FANhyb_rscf00000584.1.g00002.1,
FANhyb_rscf00000590.1.g00002.1, FANhyb_rscf00000597.1.g00004.1, FANhyb_rscf00000658.1.g00007.1, FANhyb_rscf00000659.1.g00004.1, FANhyb_rscf00000670.1.g00004.1, FANhyb_rscf00000680.1.g00002.1, FANhyb_rscf00000680.1.g00007.1, FANhyb_rscf00000686.1.g00003.1, FANhyb_rscf00000689.1.g00002.1, FANhyb_rscf00000694.1.g00001.1, FANhyb_rscf00000694.1.g00003.1, FANhyb_rscf00000738.1.g00002.1, FANhyb_rscf00000781.1.g00005.1, FANhyb_rscf00000782.1.g00001.1, FANhyb_rscf00000809.1.g00004.1, FANhyb_rscf00000809.1.g00008.1, FANhyb_rscf00000815.1.g00004.1, FANhyb_rscf00000816.1.g00002.1, FANhyb_rscf00000820.1.g00003.1, FANhyb_rscf00000833.1.g00001.1, FANhyb_rscf00000837.1.g00001.1, FANhyb_rscf00000837.1.g00002.1, FANhyb_rscf00000842.1.g00004.1, FANhyb_rscf00000866.1.g00003.1, FANhyb_rscf00000893.1.g00003.1,
FANhyb_rscf00000894.1.g00004.1, FANhyb_rscf00000910.1.g00004.1, FANhyb_rscf00000936.1.g00005.1, FANhyb_rscf00000965.1.g00004.1, FANhyb_rscf00001018.1.g00002.1, FANhyb_rscf00001043.1.g00001.1, FANhyb_rscf00001048.1.g00004.1, FANhyb_rscf00001050.1.g00004.1, FANhyb_rscf00001054.1.g00003.1, FANhyb_rscf00001064.1.g00008.1, FANhyb_rscf00001065.1.g00007.1, FANhyb_rscf00001066.1.g00003.1, FANhyb_rscf00001090.1.g00001.1, FANhyb_rscf00001099.1.g00002.1, FANhyb_rscf00001220.1.g00001.1, FANhyb_rscf00001273.1.g00002.1, FANhyb_rscf00001277.1.g00001.1, FANhyb_rscf00001280.1.g00001.1, FANhyb_rscf00001296.1.g00003.1, FANhyb_rscf00001297.1.g00003.1, FANhyb_rscf00001318.1.g00003.1, FANhyb_rscf00001432.1.g00003.1, FANhyb_rscf00001472.1.g00001.1, FANhyb_rscf00001527.1.g00004.1, FANhyb_rscf00001609.1.g00002.1,
FANhyb_rscf00001738.1.g00001.1, FANhyb_rscf00001752.1.g00001.1, FANhyb_rscf00001795.1.g00002.1, FANhyb_rscf00001795.1.g00003.1, FANhyb_rscf00001939.1.g00001.1, FANhyb_rscf00001998.1.g00002.1, FANhyb_rscf00002014.1.g00001.1, FANhyb_rscf00002029.1.g00001.1, FANhyb_rscf00002159.1.g00001.1, FANhyb_rscf00002193.1.g00001.1, FANhyb_rscf00002284.1.g00001.1, FANhyb_rscf00002331.1.g00001.1, FANhyb_rscf00002356.1.g00002.1, FANhyb_rscf00002385.1.g00001.1, FANhyb_rscf00002474.1.g00002.1, FANhyb_rscf00002531.1.g00001.1, FANhyb_rscf00002574.1.g00002.1, FANhyb_rscf00002605.1.g00001.1, FANhyb_rscf00002678.1.g00001.1, FANhyb_rscf00002703.1.g00001.1, FANhyb_rscf00002719.1.g00001.1, FANhyb_rscf00002801.1.g00001.1, FANhyb_rscf00002934.1.g00003.1, FANhyb_rscf00003054.1.g00002.1, FANhyb_rscf00003067.1.g00001.1,
FANhyb_rscf00003156.1.g00001.1, FANhyb_rscf00003205.1.g00001.1, FANhyb_rscf00003206.1.g00001.1, FANhyb_rscf00003215.1.g00001.1, FANhyb_rscf00003222.1.g00001.1, FANhyb_rscf00003373.1.g00001.1, FANhyb_rscf00003409.1.g00001.1, FANhyb_rscf00003579.1.g00001.1, FANhyb_rscf00003639.1.g00001.1, FANhyb_rscf00003707.1.g00001.1, FANhyb_rscf00003986.1.g00001.1, FANhyb_rscf00004003.1.g00002.1, FANhyb_rscf00004004.1.g00001.1, FANhyb_rscf00004004.1.g00002.1, FANhyb_rscf00004039.1.g00002.1, FANhyb_rscf00004128.1.g00001.1, FANhyb_rscf00004172.1.g00001.1, FANhyb_rscf00004439.1.g00002.1, FANhyb_rscf00004444.1.g00001.1, FANhyb_rscf00004472.1.g00001.1, FANhyb_rscf00004479.1.g00001.1, FANhyb_rscf00004485.1.g00001.1, FANhyb_rscf00004505.1.g00001.1, FANhyb_rscf00004527.1.g00002.1, FANhyb_rscf00004753.1.g00001.1,
FANhyb_rscf00004911.1.g00001.1, FANhyb_rscf00005019.1.g00001.1, FANhyb_rscf00005195.1.g00001.1, FANhyb_rscf00005245.1.g00001.1, FANhyb_rscf00005267.1.g00001.1, FANhyb_rscf00005372.1.g00001.1, FANhyb_rscf00005886.1.g00001.1, FANhyb_rscf00005912.1.g00001.1, FANhyb_rscf00005932.1.g00001.1, FANhyb_rscf00006050.1.g00001.1, FANhyb_rscf00006186.1.g00001.1, FANhyb_rscf00006407.1.g00001.1, FANhyb_rscf00006596.1.g00001.1, FANhyb_rscf00006718.1.g00001.1, FANhyb_rscf00006750.1.g00001.1, FANhyb_rscf00006754.1.g00001.1, FANhyb_rscf00006852.1.g00001.1, FANhyb_rscf00006907.1.g00002.1, FANhyb_rscf00007256.1.g00001.1, FANhyb_rscf00007299.1.g00001.1, FANhyb_rscf00007432.1.g00001.1, FANhyb_rscf00007460.1.g00001.1
